# Folate biosynthesis - Desulfurella acetivorans
KEGG pathway dav00790
Organism: Desulfurella acetivorans (Prokaryotes > Bacteria > Campylobacterota > Desulfurella)
Derived from the reference map by orthology, which does not show that the pathway is active here.
Class: Metabolism > Metabolism of cofactors and vitamins

PreQ1 biosynthesis, GTP => 7-Aminomethyl-7-deazaguanine (module M00988, complete in this genome):
Step 1: GTP => Formamidopyrimidine nucleoside triphosphate. GTP + H2O <=> Formamidopyrimidine nucleoside triphosphate (R00428, EC 3.5.4.16). Catalysed by GTP cyclohydrolase IB: DESACE_03880; GTP cyclohydrolase I: DESACE_05155.
Step 2: Formamidopyrimidine nucleoside triphosphate => 2,5-Diaminopyrimidine nucleoside triphosphate. Formamidopyrimidine nucleoside triphosphate + H2O <=> 2,5-Diaminopyrimidine nucleoside triphosphate + Formate (R05046, EC 3.5.4.16). Catalysed by GTP cyclohydrolase IB: DESACE_03880; GTP cyclohydrolase I: DESACE_05155.
Step 3: 2,5-Diaminopyrimidine nucleoside triphosphate <=> 2,5-Diamino-6-(5'-triphosphoryl-3',4'-trihydroxy-2'-oxopentyl)-amino-4-oxopyrimidine (R05048, EC 3.5.4.16). Catalysed by GTP cyclohydrolase IB: DESACE_03880; GTP cyclohydrolase I: DESACE_05155.
Step 4: 2,5-Diamino-6-(5'-triphosphoryl-3',4'-trihydroxy-2'-oxopentyl)-amino-4-oxopyrimidine => 7,8-Dihydroneopterin 3'-triphosphate. 7,8-Dihydroneopterin 3'-triphosphate + H2O <=> 2,5-Diamino-6-(5'-triphosphoryl-3',4'-trihydroxy-2'-oxopentyl)-amino-4-oxopyrimidine (R04639, EC 3.5.4.16). Catalysed by GTP cyclohydrolase IB: DESACE_03880; GTP cyclohydrolase I: DESACE_05155.
Step 5: 7,8-Dihydroneopterin 3'-triphosphate => 6-Carboxy-5,6,7,8-tetrahydropterin. 7,8-Dihydroneopterin 3'-triphosphate + H2O <=> 6-Carboxy-5,6,7,8-tetrahydropterin + Acetaldehyde + Triphosphate (R09959, EC 4.1.2.50). Catalysed by 6-pyruvoyltetrahydropterin/6-carboxytetrahydropterin synthase: DESACE_04950.
Step 6: 6-Carboxy-5,6,7,8-tetrahydropterin => 7-Carboxy-7-carbaguanine. 6-Carboxy-5,6,7,8-tetrahydropterin <=> 7-Carboxy-7-carbaguanine + Ammonia (R10002, EC 4.3.99.3). Catalysed by 7-carboxy-7-deazaguanine synthase: DESACE_03370.
Step 7: 7-Carboxy-7-carbaguanine => 7-Cyano-7-carbaguanine. 2 ATP + Ammonia + 7-Carboxy-7-carbaguanine <=> 2 AMP + 2 Diphosphate + 7-Cyano-7-carbaguanine (R09978, EC 6.3.4.20). Catalysed by 7-cyano-7-deazaguanine synthase: DESACE_03375.
Step 8: 7-Cyano-7-carbaguanine => 7-Aminomethyl-7-carbaguanine. 7-Aminomethyl-7-carbaguanine + 2 NADP+ <=> 7-Cyano-7-carbaguanine + 2 NADPH + 2 H+ (R07605, EC 1.7.1.13). Catalysed by 7-cyano-7-deazaguanine reductase: DESACE_01165.

Tetrahydrofolate biosynthesis, GTP => THF (module M00126, partly present):
Step 1: GTP => Formamidopyrimidine nucleoside triphosphate. Reaction R00428 (DESACE_03880, DESACE_05155), as in step 1 of module M00988.
Step 2: Formamidopyrimidine nucleoside triphosphate => 2,5-Diaminopyrimidine nucleoside triphosphate. Reaction R05046 (DESACE_03880, DESACE_05155), as in step 2 of module M00988.
Step 3: 2,5-Diaminopyrimidine nucleoside triphosphate => 2,5-Diamino-6-(5'-triphosphoryl-3',4'-trihydroxy-2'-oxopentyl)-amino-4-oxopyrimidine. Reaction R05048 (DESACE_03880, DESACE_05155), as in step 3 of module M00988.
Step 4: 2,5-Diamino-6-(5'-triphosphoryl-3',4'-trihydroxy-2'-oxopentyl)-amino-4-oxopyrimidine => 7,8-Dihydroneopterin 3'-triphosphate. Reaction R04639 (DESACE_03880, DESACE_05155), as in step 4 of module M00988.
Step 5: 7,8-Dihydroneopterin 3'-triphosphate => Dihydroneopterin phosphate. Reaction R04638. No gene is listed for this step.
Step 6: Dihydroneopterin phosphate => 7,8-Dihydroneopterin. Reaction R04621. No gene is listed for this step.
  Alternative to steps 5-6: 7,8-Dihydroneopterin 3'-triphosphate => 7,8-Dihydroneopterin. 7,8-Dihydroneopterin 3'-triphosphate + 3 H2O <=> 7,8-Dihydroneopterin + 3 Orthophosphate (R04620, EC 3.1.3.1). Catalysed by alkaline phosphatase: DESACE_08500.
Step 7: 7,8-Dihydroneopterin => 6-(Hydroxymethyl)-7,8-dihydropterin. Reaction R03504. No gene is listed for this step.
Step 8: 6-(Hydroxymethyl)-7,8-dihydropterin => 6-Hydroxymethyl-7,8-dihydropterin diphosphate. ATP + 6-(Hydroxymethyl)-7,8-dihydropterin <=> AMP + 6-Hydroxymethyl-7,8-dihydropterin diphosphate (R03503, EC 2.7.6.3). Catalysed by 2-amino-4-hydroxy-6-hydroxymethyldihydropteridine diphosphokinase: DESACE_06105.
Step 9: From the product of step 7: 6-(Hydroxymethyl)-7,8-dihydropterin => Dihydropteroate. 6-(Hydroxymethyl)-7,8-dihydropterin + 4-Aminobenzoate <=> Dihydropteroate + H2O (R03066, EC 2.5.1.15). Catalysed by dihydropteroate synthase: DESACE_02615.
Step 10: From the product of step 8: 6-Hydroxymethyl-7,8-dihydropterin diphosphate => Dihydropteroate. 6-Hydroxymethyl-7,8-dihydropterin diphosphate + 4-Aminobenzoate <=> Diphosphate + Dihydropteroate (R03067, EC 2.5.1.15). Catalysed by dihydropteroate synthase: DESACE_02615.
Step 11: Dihydropteroate => Dihydrofolate. ATP + Dihydropteroate + L-Glutamate <=> ADP + Orthophosphate + Dihydrofolate (R02237, EC 6.3.2.12, 6.3.2.17). Catalysed by dihydrofolate synthase / folylpolyglutamate synthase: DESACE_03925.
Step 12: Dihydrofolate <=> Tetrahydrofolate. Reaction R00936 or R00939. No gene is listed for this step.

Molybdenum cofactor biosynthesis, GTP => molybdenum cofactor (module M00880, partly present):
Step 1: GTP => (8S)-3',8-Cyclo-7,8-dihydroguanosine 5'-triphosphate. GTP + S-Adenosyl-L-methionine + Reduced acceptor <=> (8S)-3',8-Cyclo-7,8-dihydroguanosine 5'-triphosphate + 5'-Deoxyadenosine + L-Methionine + Acceptor (R09394, EC 4.1.99.22). Catalysed by GTP 3',8-cyclase: DESACE_08405.
Step 2: (8S)-3',8-Cyclo-7,8-dihydroguanosine 5'-triphosphate => Precursor Z. (8S)-3',8-Cyclo-7,8-dihydroguanosine 5'-triphosphate + H2O <=> Precursor Z + Diphosphate (R11372, EC 4.6.1.17). Catalysed by cyclic pyranopterin monophosphate synthase: DESACE_08400.
Step 3: Precursor Z => Molybdopterin. Reaction R09395. No gene is listed for this step.
Step 4: Molybdopterin => Adenylated molybdopterin. ATP + Molybdopterin <=> Diphosphate + Adenylated molybdopterin (R09726, EC 2.7.7.75). Catalysed by molybdopterin adenylyltransferase: DESACE_00495.
Step 5: Adenylated molybdopterin => Molybdoenzyme molybdenum cofactor. Adenylated molybdopterin + Molybdate <=> Molybdoenzyme molybdenum cofactor + AMP + H2O (R09735, EC 2.10.1.1). Catalysed by molybdopterin molybdotransferase: DESACE_00685, DESACE_06220, DESACE_04505.

Further reactions:
  GTP => 2,5-Diamino-6-(5-phospho-D-ribosylamino)pyrimidin-4(3H)-one. GTP + 4 H2O <=> Formate + 2,5-Diamino-6-(5-phospho-D-ribosylamino)pyrimidin-4(3H)-one + 2 Orthophosphate (R00425, EC 3.5.4.25). Catalysed by 3,4-dihydroxy 2-butanone 4-phosphate synthase / GTP cyclohydrolase II: DESACE_08895.
  7,8-Dihydroneopterin 3'-triphosphate => 6-Pyruvoyltetrahydropterin. 7,8-Dihydroneopterin 3'-triphosphate <=> 6-Pyruvoyltetrahydropterin + Triphosphate (R04286, EC 4.2.3.12). Catalysed by 6-pyruvoyltetrahydropterin/6-carboxytetrahydropterin synthase: DESACE_04950.
  4-(beta-D-Ribofuranosyl)aniline 5'-phosphate + 6-Hydroxymethyl-7,8-dihydropterin diphosphate => N-[(7,8-Dihydropterin-6-yl)methyl]-4-(beta-D-ribofuranosyl)aniline 5'-phosphate. 6-Hydroxymethyl-7,8-dihydropterin diphosphate + 4-(beta-D-Ribofuranosyl)aniline 5'-phosphate <=> N-[(7,8-Dihydropterin-6-yl)methyl]-4-(beta-D-ribofuranosyl)aniline 5'-phosphate + Diphosphate (R10339, EC 2.5.1.105). Catalysed by 7,8-dihydropterin-6-yl-methyl-4-(beta-D-ribofuranosyl)aminobenzene 5'-phosphate synthase: DESACE_02965, DESACE_06210.
  Tetrahydrofolate <=> THF-L-glutamate. ATP + Tetrahydrofolate + L-Glutamate <=> ADP + Orthophosphate + THF-L-glutamate (R00942, EC 6.3.2.17). Catalysed by dihydrofolate synthase / folylpolyglutamate synthase: DESACE_03925.
  Molybdoenzyme molybdenum cofactor => Guanylyl molybdenum cofactor. Molybdoenzyme molybdenum cofactor + GTP <=> Guanylyl molybdenum cofactor + Diphosphate (R11581, EC 2.7.7.77). Catalysed by molybdenum cofactor guanylyltransferase: DESACE_01230.
  Molybdoenzyme molybdenum cofactor => Cytidylyl molybdenum cofactor. Molybdoenzyme molybdenum cofactor + CTP <=> Cytidylyl molybdenum cofactor + Diphosphate (R11582, EC 2.7.7.76). Catalysed by molybdenum cofactor cytidylyltransferase: DESACE_06195.
  Chorismate => 4-Amino-4-deoxychorismate. Chorismate + L-Glutamine <=> 4-Amino-4-deoxychorismate + L-Glutamate (R01716, EC 2.6.1.85). Catalysed by para-aminobenzoate synthetase component I: DESACE_04395.
  4-Amino-4-deoxychorismate => 4-Aminobenzoate. 4-Amino-4-deoxychorismate <=> 4-Aminobenzoate + Pyruvate (R05553, EC 4.1.3.38). Catalysed by 4-amino-4-deoxychorismate lyase: DESACE_04390.
  THF-polyglutamate <=> THF-polyglutamate. ATP + THF-polyglutamate(n) + L-Glutamate <=> ADP + Orthophosphate + THF-polyglutamate(n+1) (R04241, EC 6.3.2.17). Catalysed by dihydrofolate synthase / folylpolyglutamate synthase: DESACE_03925.

Modules complete in this genome:
  PreQ1 biosynthesis, GTP => 7-Aminomethyl-7-deazaguanine (M00988)
